Glycine cleavage in Marisediminicola antarctica ZS314

Genome GCF_009930795.1 (Actinomycetota); 5 of 5 orthologous groups present.

- GcvP1, Glycine cleavage system protein P (pyridoxal-binding), N-terminal domain (COG0403; EC 1.4.4.2): BHD05_RS06800 (WP_161885757.1, 957 aa)
- GcvP2, Glycine cleavage system protein P (pyridoxal-binding), C-terminal domain (COG1003; EC 1.4.4.2): BHD05_RS06800 (WP_161885757.1, 957 aa)
- GcvT, Glycine cleavage system protein T (aminomethyltransferase) (COG0404; EC 2.1.2.10): BHD05_RS06790 (WP_161885755.1, 368 aa), BHD05_RS07215 (WP_161885830.1, 824 aa)
- GcvH, Glycine cleavage system protein H (lipoate-binding) (COG0509): BHD05_RS06795 (WP_161885756.1, 123 aa)
- Lpd, Dihydrolipoyl dehydrogenase (COG1249; EC 1.8.1.4): BHD05_RS00070 (WP_161884627.1, 478 aa), BHD05_RS01355 (WP_161884835.1, 504 aa), BHD05_RS02655 (WP_161885053.1, 507 aa), BHD05_RS07740 (WP_161885921.1, 475 aa), BHD05_RS10015 (WP_161886303.1, 456 aa), BHD05_RS11140 (WP_161886491.1, 450 aa)
